EMBL GEMs Melaminivora alkalimesophila CY1: Pentose phosphate pathway
Organism: Melaminivora alkalimesophila CY1
11 reactions and 9 genes.
The model file names no subsystems; reactions are grouped by the subsystem or pathway that their identifiers have in BiGG, VMH, KEGG or MetaCyc, so a group may be only a fragment of its pathway.

1. 6-phosphogluconate dehydratase, EC 4.2.1.12
   6-Phospho-D-gluconate → 2-Dehydro-3-deoxy-D-gluconate 6-phosphate + H2O  (cytosol)
   Genes: WP_019375037.1

2. 2-dehydro-3-deoxy-phosphogluconate aldolase, EC 4.1.2.55
   2-Dehydro-3-deoxy-D-gluconate 6-phosphate → Glyceraldehyde 3-phosphate + Pyruvate  (cytosol)
   Genes: WP_019373033.1

3. Transaldolase, EC 2.2.1.2
   Glyceraldehyde 3-phosphate + Sedoheptulose 7-phosphate ⇌ D-Erythrose 4-phosphate + D-Fructose 6-phosphate  (cytosol)
   Genes: WP_019373694.1

4. Sedoheptulose 1,7-bisphosphate D-glyceraldehyde-3-phosphate-lyase, EC 4.1.2.13
   Sedoheptulose 1,7-bisphosphate ⇌ Dihydroxyacetone phosphate + D-Erythrose 4-phosphate  (cytosol)
   Genes: WP_019373457.1

5. Transketolase, EC 2.2.1.1
   D-Erythrose 4-phosphate + D-Xylulose 5-phosphate ⇌ D-Fructose 6-phosphate + Glyceraldehyde 3-phosphate  (cytosol)
   Genes: WP_040436521.1

6. Transketolase, EC 2.2.1.1
   Alpha-D-Ribose 5-phosphate + D-Xylulose 5-phosphate ⇌ Glyceraldehyde 3-phosphate + Sedoheptulose 7-phosphate  (cytosol)
   Genes: WP_040436521.1

7. Glucose 6-phosphate dehydrogenase, EC 1.1.1.49
   D-Glucose 6-phosphate + NADP+ ⇌ 6-phospho-D-glucono-1,5-lactone + H+ + NADPH  (cytosol)
   Genes: WP_019373693.1

8. Glucose 6 phosphate isomerase, EC 5.3.1.9
   D-Glucose 6-phosphate ⇌ Beta D glucose 6 phosphate  (cytosol)
   Genes: WP_019373695.1

9. Beta-D-Glucose-6-phosphate NADP+ 1-oxoreductase, EC 1.1.1.49
   NADP+ + Beta D glucose 6 phosphate → 6-phospho-D-glucono-1,5-lactone + H+ + NADPH  (cytosol)
   Genes: WP_019373693.1

10. Ribose-5-phosphate isomerase, EC 5.3.1.6
   Alpha-D-Ribose 5-phosphate ⇌ D-Ribulose 5-phosphate  (cytosol)
   Genes: WP_019373220.1

11. Ribulose 5-phosphate 3-epimerase, EC 5.1.3.1
   D-Ribulose 5-phosphate ⇌ D-Xylulose 5-phosphate  (cytosol)
   Genes: WP_019374739.1